3-deoxy-D-manno-octulosonate biosynthesis in Larkinella arboricola

Class: Carbohydrate biosynthesis. Proteins placed by automatic annotation (unreviewed entries).

Sub-pathway: 3-deoxy-D-manno-octulosonate from D-ribulose 5-phosphate
Step 2 of 3: 3-deoxy-8-phosphooctulonate synthase (EC 2.5.1.55). Genes: LX87_02433 (A0A327WW43)
  D-arabinose 5-phosphate + phosphoenolpyruvate + H2O = 3-deoxy-alpha-D-manno-2-octulosonate-8-phosphate + phosphate [RHEA:14053]
